Atrazine degradation in Rhodotorula diobovata

Class: Xenobiotic degradation. Proteins placed by automatic annotation (unreviewed entries).

Sub-pathway: biuret from cyanurate
Step 1 of 1: cyanuric acid amidohydrolase (EC 3.5.2.15). Genes: DMC30DRAFT_416055 (A0A5C5G066)
  cyanurate + H2O = 1-carboxybiuret + H(+) [RHEA:70363]
